Biotin biosynthesis in Gallibacterium salpingitidis

Class: Cofactor biosynthesis. Proteins placed by automatic annotation (unreviewed entries).

Sub-pathway: 7,8-diaminononanoate from 8-amino-7-oxononanoate (SAM route)
Step 1 of 1: adenosylmethionine--8-amino-7-oxononanoate transaminase (EC 2.6.1.62). Genes: bioA (QS62_03865, A0A1A7P0J2)
  (8S)-8-amino-7-oxononanoate + S-adenosyl-L-methionine = S-adenosyl-4-methylsulfanyl-2-oxobutanoate + (7R,8S)-7,8-diammoniononanoate [RHEA:16861]

Sub-pathway: biotin from 7,8-diaminononanoate
Step 1 of 2: dethiobiotin synthase (EC 6.3.3.3). Genes: bioD (QS62_11745, A0A1A7NKF1)
  (7R,8S)-7,8-diammoniononanoate + CO2 + ATP = (4R,5S)-dethiobiotin + ADP + phosphate + 3 H(+) [RHEA:15805]
Step 1 of 2: dethiobiotin synthase (EC 6.3.3.3). Genes: bioD (QS62_02445, A0A1A7P1H2)
  (7R,8S)-7,8-diammoniononanoate + CO2 + ATP = (4R,5S)-dethiobiotin + ADP + phosphate + 3 H(+) [RHEA:15805]
  (7R,8S)-8-amino-7-(carboxyamino)nonanoate + ATP = (4R,5S)-dethiobiotin + ADP + phosphate + H(+) [RHEA:63684]
Step 2 of 2: biotin synthase (EC 2.8.1.6). Genes: bioB (QS62_03955, A0A1A7NZZ3)
  (4R,5S)-dethiobiotin + (sulfur carrier)-SH + 2 reduced [2Fe-2S]-[ferredoxin] + 2 S-adenosyl-L-methionine = (sulfur carrier)-H + biotin + 2 5'-deoxyadenosine + 2 L-methionine + 2 oxidized [2Fe-2S]-[ferredoxin] [RHEA:22060]

Not placed at a step:
Member: malonyl-[acyl-carrier protein] O-methyltransferase (EC 2.1.1.197). Genes: bioC (QS62_03890, A0A1A7P0J7)
  malonyl-[ACP] + S-adenosyl-L-methionine = malonyl-[ACP] methyl ester + S-adenosyl-L-homocysteine [RHEA:17105]
Member: 8-amino-7-oxononanoate synthase (EC 2.3.1.47). Genes: QS62_03880 (A0A1A7Q4D0)
  6-carboxyhexanoyl-[ACP] + L-alanine + H(+) = (8S)-8-amino-7-oxononanoate + holo-[ACP] + CO2 [RHEA:42288]
